Enzyme classification > EC_5 isomerases > EC_5.4 intramolecular transferase
Selaginella moellendorffii, MapMan bin assignment (PLAZA 5.0)

Identifier: 50.5.4
Parent bin: Enzyme classification > EC_5 isomerases

Genes assigned to this bin (2):
- SMO147G0367
- SMO347G0492
